Rps17
Organism: Mus musculus (translated from human by orthology)
Identifier: P63276
Protein name: Small ribosomal subunit protein eS17

Regulation collected from pathway and interaction resources:
Map3k14 (Mitogen-activated protein kinase kinase kinase 14) acts on Rps17 [PhosphoPoint, SPIKE; PMID 14743216, 17145710]
Signalling regulators without a cited paper, each activates Rps17: Eif1, Eif1a, Eif1ax, Eif2s2, Eif5, Eif5b, Eif6, Rps6kb1 [Wang]
Foxp3 (Forkhead box protein P3) regulates transcription of Rps17 [HTRIdb; PMID 20554955]
Binding partners, no direction known: Rps11 [HINT, Wang; PMID 20951136, 35271311]; Rps2 [HINT, Wang; PMID 33961781, 36321656]; Rps21 [HINT, Wang; PMID 25901680, 27665925, 28723557, 31080011, 32268098, 33289941, 36302773]; Rps26 [HINT, Wang; PMID 25901680, 28723557, 29143818, 31160784, 32268098, 32680882, 32687489, 32744497, 36259929, 37020024, 37802027, 38227611, 38641729]; Rps3 [HINT, Wang; PMID 23636399, 25901680, 25957688, 26155016, 27665925, 28723557, 28732596, 29143818, 29401259, 29875412, 31080011, 31160784, 32268098, 32680882, 32687489, 32744497, 32883864, 32908316, 32995777, 33009412, 33208940, 33289941, 33908345, 33961781, 35489072, 35732735, 36259929, 36302773, 36951107, 37020024, 37733586, 37802027, 37992713, 38227611, 38287194, 38641729]; Rps3a [HINT, Wang; PMID 23636399, 25901680, 25957688, 26155016, 27665925, 28723557, 28732596, 29143818, 29401259, 29875412, 31080011, 31160784, 32268098, 32680882, 32687489, 32744497, 32883864, 32908316, 32995777, 33009412, 33208940, 33289941, 35489072, 35732735, 36259929, 36302773, 36951107, 37020024, 37733586, 37802027, 37992713, 38227611, 38287194, 38641729]